EMBL GEMs Chloroflexus islandicus isl 2: Fatty Acid Degradation
Organism: Chloroflexus islandicus isl 2
3 reactions and 6 genes.
The model file names no subsystems; reactions are grouped by the subsystem or pathway that their identifiers have in BiGG, VMH, KEGG or MetaCyc, so a group may be only a fragment of its pathway.

- Crotonoyl-CoA + H+ + NADH → Butanoyl-CoA + NAD+ in the cytosol. Acyl-CoA dehydrogenase (butanoyl-CoA) (EC 1.3.99.2), encoded by WP_066785444.1 or WP_066787537.1 or WP_066790250.1.
- H+ + Trans-Hex-2-enoyl-CoA + NADH → Hexanoyl-CoA (n-C6:0CoA) + NAD+ in the cytosol. Acyl-CoA dehydrogenase (hexanoyl-CoA) (EC 1.3.1.44), encoded by WP_066787537.1 or WP_066790250.1.
- ATP + CoA + Tetradecanoate (n-C14:0) → AMP + Diphosphate + Tetradecanoyl-CoA (n-C14:0CoA) in the cytosol. Fatty acid  CoA ligase  tetradecanoate, encoded by WP_066784995.1 or WP_066785178.1 or WP_066791137.1.

Genes: WP_066785444.1, WP_066787537.1, WP_066790250.1, WP_066784995.1, WP_066785178.1, WP_066791137.1